# Predicted complex DLG2-DLG3-DLGAP2-DLGAP4
Organism: Homo sapiens
Complex Portal accession: CPX-14373

Components:
1. DLGAP2 (UniProt A0A1B0GTN4)
2. DLG2 (MAGUK scaffold protein DLG2, UniProt Q15700)
3. DLG3 (MAGUK scaffold protein DLG3, UniProt Q92796)
4. DLGAP4 (DLG-associated protein 4, UniProt Q9Y2H0)

hu.MAP: huMAP3_14542.1
Evidence: machine learning method evidence used in automatic assertion (ECO:0008004)